A KEGG organism pathway
Organism: Microbulbifer agarilyticus (Prokaryotes > Bacteria > other Gammaproteobacteria > Microbulbifer)
Derived from the reference map by orthology, which does not show that the pathway is active here.
Only part of this genome's gene assignments is listed here.

## Reactions
* di-trans,poly-cis-Undecaprenyl diphosphate => di-trans,poly-cis-Undecaprenyl phosphate. di-trans,poly-cis-Undecaprenyl diphosphate + H2O <=> di-trans,poly-cis-Undecaprenyl phosphate + Orthophosphate (R05627, EC 3.6.1.27). Catalysed by undecaprenyl-diphosphatase: Mag101_10485; undecaprenyl-diphosphatase: Mag101_11440.
* N-Acetyl-alpha-D-glucosaminyl-diphospho-ditrans,octacis-undecaprenol + UDP-N-acetyl-D-mannosamine => N-Acetyl-beta-D-mannosaminyl-(1->4)-N-acetyl-alpha-D-glucosaminyl-diphospho-ditrans,octacis-undecaprenol. UDP-N-acetyl-D-mannosamine + N-Acetyl-alpha-D-glucosaminyl-diphospho-ditrans,octacis-undecaprenol <=> N-Acetyl-beta-D-mannosaminyl-(1->4)-N-acetyl-alpha-D-glucosaminyl-diphospho-ditrans,octacis-undecaprenol + UDP (R06129, EC 2.4.1.187). Catalysed by N-acetylglucosaminyldiphosphoundecaprenol N-acetyl-beta-D-mannosaminyltransferase: Mag101_00485, Mag101_14690.
* UDP-N-acetyl-alpha-D-glucosamine => UDP-2-acetamido-4-dehydro-2,6-dideoxyglucose. UDP-N-acetyl-alpha-D-glucosamine <=> UDP-2-acetamido-4-dehydro-2,6-dideoxyglucose + H2O (R10266, EC 4.2.1.135). Catalysed by UDP-N-acetylglucosamine 4,6-dehydratase: Mag101_07605.

The pathway described above: Teichoic acid biosynthesis - Microbulbifer agarilyticus
KEGG pathway maga00552
Class: Metabolism > Glycan biosynthesis and metabolism
